Pathway: Methane metabolism - Aneurinibacillus soli
KEGG pathway asoc00680
Organism: Aneurinibacillus soli (Prokaryotes > Bacteria > Bacilli > Aneurinibacillus)
Projected from a reference pathway through KEGG orthologs, so not all of it need apply to this organism.
Class: Metabolism > Energy metabolism

Methane is metabolized principally by methanotrophs and methanogens in the global carbon cycle. Methanotrophs consume methane as the only source of carbon, while methanogens produce methane as a metabolic byproduct. Methylotrophs, which are microorganisms that can obtain energy for growth by oxidizing one-carbon compounds, such as methanol and methane, are situated between methanotrophs and methanogens. Methanogens can obtain energy for growth by converting a limited number of substrates to methane under anaerobic conditions. Three types of methanogenic pathways are known: CO2 to methane, methanol to methane, and acetate to methane. Methanogens use 2-mercaptoethanesulfonate (CoM; coenzyme M) as the terminal methyl carrier in methanogenesis and have four enzymes for CoM biosynthesis. Coenzyme B-Coenzyme M heterodisulfide reductase (Hdr), requiring for the final reaction steps of methanogenic pathway, is divided into two types: cytoplasmic HdrABC in most methanogens and membrane-bound HdrED in Methanosarcina species. In methanotrophs and methyltrophs methane is oxidized to form formaldehyde, which is at the diverging point for further oxidation to CO2 for energy source and assimilation for biosynthesis. There are three pathways that convert formaldehyde to C2 or C3 compounds: serine pathway, ribulose monophosphate pathway, and xylulose monophosphate pathway. The first two pathways are found in prokaryotes and the third is found in yeast. As a special case of methylotrophs, various amines can be used as carbon sources in trimethylamine metabolism.

Serine biosynthesis, glycerate-3P => serine (module M00020, complete in this genome)
1. 3-Phospho-D-glycerate => 3-Phosphonooxypyruvate. 3-Phospho-D-glycerate + NAD+ <=> 3-Phosphonooxypyruvate + NADH + H+ (R01513, EC 1.1.1.95). Catalysed by D-3-phosphoglycerate dehydrogenase / 2-oxoglutarate reductase: serA (CB4_03218).
2. 3-Phosphonooxypyruvate => O-Phospho-L-serine. O-Phospho-L-serine + 2-Oxoglutarate <=> 3-Phosphonooxypyruvate + L-Glutamate (R04173, EC 2.6.1.52). Catalysed by phosphoserine aminotransferase: serC (CB4_02827).
3. O-Phospho-L-serine => L-Serine. O-Phospho-L-serine + H2O <=> L-Serine + Orthophosphate (R00582, EC 3.1.3.3). Catalysed by phosphoserine phosphatase: yjjG (CB4_02732).

Formaldehyde assimilation, ribulose monophosphate pathway (module M00345, partly present)
1. D-Ribulose 5-phosphate + Formaldehyde => D-arabino-Hex-3-ulose 6-phosphate. Reaction R05338. No gene is listed for this step.
2. D-arabino-Hex-3-ulose 6-phosphate => D-Fructose 6-phosphate. Reaction R05339. No gene is listed for this step.
3. D-Fructose 6-phosphate => D-Fructose 1,6-bisphosphate. ATP + D-Fructose 6-phosphate <=> ADP + D-Fructose 1,6-bisphosphate (R00756, EC 2.7.1.11). Catalysed by 6-phosphofructokinase 1: pfkA (CB4_03392).
4. D-Fructose 1,6-bisphosphate <=> D-Glyceraldehyde 3-phosphate. D-Fructose 1,6-bisphosphate <=> Glycerone phosphate + D-Glyceraldehyde 3-phosphate (R01068, EC 4.1.2.13). Catalysed by fructose-bisphosphate aldolase, class II: fbaA (CB4_00563).

Further reactions
  Glycine => L-Serine. 5,10-Methylenetetrahydrofolate + Glycine + H2O <=> Tetrahydrofolate + L-Serine (R00945, EC 2.1.2.1). Catalysed by glycine hydroxymethyltransferase: glyA_2 (CB4_01407), glyA_1 (CB4_00584), glyA_3 (CB4_02843).
  2-Phospho-D-glycerate <=> Phosphoenolpyruvate. 2-Phospho-D-glycerate <=> Phosphoenolpyruvate + H2O (R00658, EC 4.2.1.11). Catalysed by enolase 1/2/3: eno (CB4_00776).
  Oxaloacetate => (S)-Malate. (S)-Malate + NAD+ <=> Oxaloacetate + NADH + H+ (R00342, EC 1.1.1.37). Catalysed by malate dehydrogenase: mdh_2 (CB4_03718).
  Acetate <=> Acetyl phosphate. ATP + Acetate <=> ADP + Acetyl phosphate (R00315, EC 2.7.2.1). Catalysed by acetate kinase: ackA (CB4_02173).
  Acetate <=> Acetyl-CoA. ATP + Acetate + CoA <=> AMP + Diphosphate + Acetyl-CoA (R00235, EC 6.2.1.1). Catalysed by acetyl-CoA synthetase: acsA_1 (CB4_01500), acsA_3 (CB4_03431), acsA_4 (CB4_03502).
  (2R)-O-Phospho-3-sulfolactate => (2R)-3-Sulfolactate. (2R)-O-Phospho-3-sulfolactate + H2O <=> (2R)-3-Sulfolactate + Orthophosphate (R05789, EC 3.1.3.71). Catalysed by 2-phosphosulfolactate phosphatase: comB (CB4_01292).
  (2R)-3-Sulfolactate => 3-Sulfopyruvate. (2R)-3-Sulfolactate + NAD+ <=> 3-Sulfopyruvate + NADH + H+ (R07136, EC 1.1.1.37). Catalysed by malate dehydrogenase: mdh_2.
  D-Fructose 1,6-bisphosphate => D-Fructose 6-phosphate. D-Fructose 1,6-bisphosphate + H2O <=> D-Fructose 6-phosphate + Orthophosphate (R00762, EC 3.1.3.11). Catalysed by fructose-1,6-bisphosphatase II: glpX (CB4_00566).
  L-Serine => 5,10-Methylenetetrahydromethanopterin. L-Serine + 5,6,7,8-Tetrahydromethanopterin <=> 5,10-Methylenetetrahydromethanopterin + Glycine + H2O (R09099, EC 2.1.2.1). Catalysed by glycine hydroxymethyltransferase: glyA_2, glyA_1, glyA_3.
  2-Phospho-D-glycerate <=> 3-Phospho-D-glycerate (R01518, EC 5.4.2.12). Catalysed by 2,3-bisphosphoglycerate-independent phosphoglycerate mutase: gpmI (CB4_00775).
  Formate => CO2. Formate + NAD+ <=> H+ + CO2 + NADH (R00519, EC 1.17.1.9). Catalysed by formate dehydrogenase major subunit: CB4_02651, CB4_00056.
  Acetyl-CoA => Pyruvate. 2 Reduced ferredoxin + Acetyl-CoA + CO2 + 2 H+ <=> 2 Oxidized ferredoxin + Pyruvate + CoA (R01196, EC 1.2.7.1). Catalysed by pyruvate ferredoxin oxidoreductase alpha subunit: porA (CB4_03105); pyruvate ferredoxin oxidoreductase gamma subunit: porC (CB4_03106).

Modules complete in this genome
  Serine biosynthesis, glycerate-3P => serine (M00020)
